Dimethylallyl diphosphate biosynthesis in Vreelandella sedimenti

Class: Isoprenoid biosynthesis. Proteins placed by automatic annotation (unreviewed entries).

Sub-pathway: dimethylallyl diphosphate from (2E)-4-hydroxy-3-methylbutenyl diphosphate
Step 1 of 1: 4-hydroxy-3-methylbut-2-enyl diphosphate reductase (EC 1.17.7.4). Genes: ispH (HZU72_22275, A0A7Z0NBT3)
  dimethylallyl diphosphate + 2 oxidized [2Fe-2S]-[ferredoxin] + H2O = (2E)-4-hydroxy-3-methylbut-2-enyl diphosphate + 2 reduced [2Fe-2S]-[ferredoxin] + 2 H(+) [RHEA:24825]
  isopentenyl diphosphate + 2 oxidized [2Fe-2S]-[ferredoxin] + H2O = (2E)-4-hydroxy-3-methylbut-2-enyl diphosphate + 2 reduced [2Fe-2S]-[ferredoxin] + 2 H(+) [RHEA:24488]
